CSF2RB: predicted functional interactions
Reactome functional interaction network. Organism: Homo sapiens.

- CSF2RB has a predicted functional interaction (classifier score) with ARHGAP30 (0.90), BTK (0.91), CCR1 (0.89), CCR2 (0.89), CCR5 (0.92), CD48 (0.91), CD53 (0.91), FPR3 (0.89), GPR65 (0.89), IL10RA (0.92), IL21R (0.90), IL2RG (0.91), IL7R (0.90), ITK (0.89), JAK1 (0.92), P2RY10 (0.89), PRKCB (0.92), PTPRC (0.90), SPN (0.89), TAGAP (0.89), TLR8 (0.89).